AGORA2 Anaerotruncus colihominis ERR171260, a genome-scale metabolic model of Anaerotruncus colihominis ERR171260: subsystems with one or two reactions

1. Alanyl Aminopeptidase (Cys-Gly), EC 3.4.11.1, 3.4.11.2, 3.4.11.23, 3.4.13.-, 3.4.13.18
   L-cysteinylglycine + Water => L-cysteine + Glycine  (cytosol)
   Genes: ERR171260.contigs.RAST.CDS.1496 or (ERR171260.contigs.RAST.CDS.2648 or ERR171260.contigs.RAST.CDS.2684)
2. Gamma-glutamyltransferase, EC 2.3.2.2
   L-cysteinylglycine + L-glutamate => Reduced glutathione + Water  (cytosol)
Subsystem: Glutathione metabolism

1. L-ascorbate 6-phosphate lactonase, EC 3.1.1.-
   L-ascorbate-6-phosphate + Water => 3-keto-L-gulonate-6-phosphate + proton  (cytosol)
   Genes: ERR171260.contigs.RAST.CDS.3068
Subsystem: Ascorbate and aldarate metabolism

1. biotin-carboxyl-carrier-protein:carbon-dioxide ligase (ADP-forming)
   Holocarboxylase (biotin covalent bound to Lys residue of apoC) + ATP + Bicarbonate => ADP + Carboxybiotin-carboxyl-carrier protein + proton + hydrogenphosphate  (cytosol)
   Genes: ERR171260.contigs.RAST.CDS.4290 and unknown genes
Subsystem: Biotin metabolism

1. glutamyl-tRNA reductase, EC 1.2.1.70
   L-Glutamyl-tRNA(Glu) + proton + Nicotinamide adenine dinucleotide phosphate - reduced => L-Glutamate 1-semialdehyde + Nicotinamide adenine dinucleotide phosphate + tRNA (Glu)  (cytosol)
   Genes: ERR171260.contigs.RAST.CDS.3430
2. Glutamyl-tRNA synthetase, EC 6.1.1.17
   ATP + L-glutamate + tRNA (Glu) => AMP + L-Glutamyl-tRNA(Glu) + Diphosphate  (cytosol)
   Genes: ERR171260.contigs.RAST.CDS.1510
Subsystem: tRNA Charging

1. Carboxylic Acid Dissociation, EC 4.2.1.1
   Carbon dioxide + Water <=> proton + Bicarbonate  (cytosol)
Subsystem: Miscellaneous

1. Isopentenyl-Diphosphate D-Isomerase, EC 5.3.3.2
   Isopentenyl diphosphate <=> Dimethylallyl diphosphate  (cytosol)
Subsystem: Squalene and cholesterol synthesis

1. Inorganic Diphosphatase, EC 3.6.1.1
   Water + Diphosphate => proton + 2 hydrogenphosphate  (cytosol)
   Genes: ERR171260.contigs.RAST.CDS.2064
Subsystem: Oxidative phosphorylation

1. Selenophosphate Synthase, EC 2.7.9.3
   ATP + Water + Selenide => AMP + hydrogenphosphate + Selenophosphate  (cytosol)
   Genes: ERR171260.contigs.RAST.CDS.2775
Subsystem: Selenoamino acid metabolism

1. Superoxide Dismutase, EC 1.15.1.1
   2 proton + 2 superoxide => Hydrogen peroxide + O2  (cytosol)
   Genes: ERR171260.contigs.RAST.CDS.3367
2. hydrogen peroxide reductase (thioredoxin), EC 1.11.1.7
   Hydrogen peroxide + Reduced thioredoxin => 2 Water + Oxidized thioredoxin  (cytosol)
   Genes: ERR171260.contigs.RAST.CDS.15 or ERR171260.contigs.RAST.CDS.3679
Subsystem: ROS detoxification

1. Peptide-methionine thioredoxin-disulfide S-oxidoreductase
   Water + Peptide-L-methionine + Oxidized thioredoxin <=> Peptide-L-methionine (R)-S-oxide + Reduced thioredoxin  (cytosol)
   Genes: ERR171260.contigs.RAST.CDS.1146
Subsystem: Others

1. Thioredoxin reductase (EC 1.8.1.9)
   proton + Nicotinamide adenine dinucleotide phosphate - reduced + Oxidized thioredoxin <=> Nicotinamide adenine dinucleotide phosphate + Reduced thioredoxin  (cytosol)
   Genes: ERR171260.contigs.RAST.CDS.4062 or ERR171260.contigs.RAST.CDS.1181
Subsystem: Sulfur metabolism